Aminobenzoate degradation - Chondromyces crocatus
KEGG pathway ccro00627
Organism: Chondromyces crocatus (Prokaryotes > Bacteria > Myxococcota > Chondromyces)
Genes are placed on KEGG's reference pathway by orthology. The organism may not use every step.
Class: Metabolism > Xenobiotics biodegradation and metabolism

Reactions:
- Anthraniloyl-CoA => 2-Amino-5-oxocyclohex-1-enecarbonyl-CoA. Anthraniloyl-CoA + Oxygen + 2 NADH + 2 H+ <=> 2-Amino-5-oxocyclohex-1-enecarbonyl-CoA + H2O + 2 NAD+ (R03998, EC 1.14.13.40). Catalysed by anthraniloyl-CoA monooxygenase: CMC5_036610.
- Anthraniloyl-CoA => 2-Amino-5-oxocyclohex-1-enecarbonyl-CoA. Anthraniloyl-CoA + Oxygen + 2 NADPH + 2 H+ <=> 2-Amino-5-oxocyclohex-1-enecarbonyl-CoA + H2O + 2 NADP+ (R03999, EC 1.14.13.40). Catalysed by anthraniloyl-CoA monooxygenase: CMC5_036610.
- Benzoyl phosphate => Benzoate. Benzoyl phosphate + H2O <=> Benzoate + Orthophosphate (R01421, EC 3.6.1.7). Catalysed by acylphosphatase: acyP (CMC5_007670).
- Benzoate => Benzoyl-CoA. ATP + Benzoate + CoA <=> AMP + Diphosphate + Benzoyl-CoA (R01422, EC 6.2.1.25). Catalysed by benzoate-CoA ligase: CMC5_025720.
- Parathion => Paraoxon. Parathion + [Reduced NADPH---hemoprotein reductase] + Oxygen <=> Paraoxon + [Oxidized NADPH---hemoprotein reductase] + Sulfur + H2O (R05259, EC 1.14.14.1). Catalysed by cytochrome P450 / NADPH-cytochrome P450 reductase: CMC5_001820.
- Thiobenzamide => Thiobenzamide S-oxide. Thiobenzamide + Oxygen + NADPH + H+ <=> Thiobenzamide S-oxide + NADP+ + H2O (R07836, EC 1.14.13.-). Catalysed by monooxygenase: ethA (CMC5_047140).
- Thiobenzamide S-oxide => Thiobenzamide S,S-dioxide. Thiobenzamide S-oxide + NADPH + H+ + Oxygen <=> Thiobenzamide S,S-dioxide + NADP+ + H2O (R07837, EC 1.14.13.-). Catalysed by monooxygenase: ethA.
- Benzonitrile => Benzoate. Benzonitrile + 2 H2O <=> Benzoate + Ammonia (R05591, EC 3.5.5.1). Catalysed by nitrilase: CMC5_062340.
- Benzamide => Benzoate. Benzamide + H2O <=> Benzoate + Ammonia (R05590, EC 3.5.1.4). Catalysed by amidase: CMC5_037670.
